Carbohydrate metabolism > nucleotide sugar biosynthesis > UDP-D-galacturonic acid biosynthesis > salvage biosynthesis
Tarenaya hassleriana, MapMan bin assignment (PLAZA 5.0)

Identifier: 3.13.4.2
Parent bin: Carbohydrate metabolism > nucleotide sugar biosynthesis > UDP-D-galacturonic acid biosynthesis
Child terms with annotated genes: Carbohydrate metabolism > nucleotide sugar biosynthesis > UDP-D-galacturonic acid biosynthesis > salvage biosynthesis > galacturonokinase (1)

Carbohydrate metabolism > nucleotide sugar biosynthesis > UDP-D-galacturonic acid biosynthesis > salvage biosynthesis > galacturonokinase (1):
- THA.LOC104826954
